# Pyruvate metabolism - Paenibacillus larvae
KEGG pathway plv00620
Organism: Paenibacillus larvae (Prokaryotes > Bacteria > Bacilli > Paenibacillus)
The steps and any description are KEGG's general ones. This genome's genes are matched to them by orthology.
Class: Metabolism > Carbohydrate metabolism

## Pyruvate oxidation, pyruvate => acetyl-CoA (module M00307, complete in this genome)
1) Pyruvate + Thiamin diphosphate => 2-(alpha-Hydroxyethyl)thiamine diphosphate. Pyruvate + Thiamin diphosphate <=> 2-(alpha-Hydroxyethyl)thiamine diphosphate + CO2 (R00014, EC 1.2.4.1). Catalysed by pyruvate dehydrogenase E1 component subunit alpha: pdhA1 (ERIC2_c09450); pyruvate dehydrogenase E1 component subunit beta: pdhB1 (ERIC2_c09460).
2) 2-(alpha-Hydroxyethyl)thiamine diphosphate + Enzyme N6-(lipoyl)lysine <=> [Dihydrolipoyllysine-residue acetyltransferase] S-acetyldihydrolipoyllysine + Thiamin diphosphate (R03270, EC 1.2.4.1). Catalysed by pyruvate dehydrogenase E1 component subunit alpha: pdhA1; pyruvate dehydrogenase E1 component subunit beta: pdhB1.
3) [Dihydrolipoyllysine-residue acetyltransferase] S-acetyldihydrolipoyllysine <=> Acetyl-CoA + Enzyme N6-(dihydrolipoyl)lysine. Acetyl-CoA + Enzyme N6-(dihydrolipoyl)lysine <=> CoA + [Dihydrolipoyllysine-residue acetyltransferase] S-acetyldihydrolipoyllysine (R02569, EC 2.3.1.12). Catalysed by pyruvate dehydrogenase E2 component (dihydrolipoyllysine-residue acetyltransferase): pdhC1 (ERIC2_c09470).
* Alternative to steps 1-3: Pyruvate => Acetyl-CoA. Pyruvate + CoA + NAD+ <=> Acetyl-CoA + CO2 + NADH + H+ (R00209, EC 1.2.1.104). Catalysed by pyruvate dehydrogenase E1 component subunit alpha: pdhA1; pyruvate dehydrogenase E1 component subunit beta: pdhB1; dihydrolipoyl dehydrogenase: pdhD1 (ERIC2_c09480), pdhD2 (ERIC2_c09900), bfmBC (ERIC2_c12550); pyruvate dehydrogenase E2 component (dihydrolipoyllysine-residue acetyltransferase): pdhC1. Alternatively: 2 Reduced ferredoxin + Acetyl-CoA + CO2 + 2 H+ <=> 2 Oxidized ferredoxin + Pyruvate + CoA (R01196, EC 1.2.7.1, 1.2.7.11). Catalysed by pyruvate ferredoxin oxidoreductase alpha subunit: porA (ERIC2_c40420); pyruvate ferredoxin oxidoreductase gamma subunit: porC (ERIC2_c40430); 2-oxoglutarate/2-oxoacid ferredoxin oxidoreductase subunit alpha: korA (ERIC2_c20850); 2-oxoglutarate/2-oxoacid ferredoxin oxidoreductase subunit beta: korB (ERIC2_c20840).
4) Enzyme N6-(dihydrolipoyl)lysine <=> Enzyme N6-(lipoyl)lysine. Enzyme N6-(dihydrolipoyl)lysine + NAD+ <=> Enzyme N6-(lipoyl)lysine + NADH + H+ (R07618, EC 1.8.1.4). Catalysed by dihydrolipoyl dehydrogenase: pdhD1, pdhD2, bfmBC.

## Phosphate acetyltransferase-acetate kinase pathway, acetyl-CoA => acetate (module M00579, complete in this genome)
1) Acetyl-CoA <=> Acetyl phosphate. Acetyl-CoA + Orthophosphate <=> CoA + Acetyl phosphate (R00230, EC 2.3.1.8). Catalysed by putative phosphotransacetylase: pduL1 (ERIC2_c11040), pduL2 (ERIC2_c20830).
2) Acetyl phosphate <=> Acetate. ATP + Acetate <=> ADP + Acetyl phosphate (R00315, EC 2.7.2.1). Catalysed by acetate kinase: ackA (ERIC2_c14120).

## CAM (Crassulacean acid metabolism), dark (module M00168, complete in this genome)
1) Phosphoenolpyruvate + CO2 => Oxaloacetate. Orthophosphate + Oxaloacetate <=> H2O + Phosphoenolpyruvate + CO2 (R00345, EC 4.1.1.31). Catalysed by phosphoenolpyruvate carboxylase: ppc (ERIC2_c37850).
2) Oxaloacetate <=> (S)-Malate. (S)-Malate + NAD+ <=> Oxaloacetate + NADH + H+ (R00342, EC 1.1.1.37). Catalysed by malate dehydrogenase: mdh (ERIC2_c34230).

## Further reactions
* Pyruvate <=> Phosphoenolpyruvate. ATP + Pyruvate + Orthophosphate <=> AMP + Phosphoenolpyruvate + Diphosphate (R00206, EC 2.7.9.1). Catalysed by pyruvate, orthophosphate dikinase: ppdK (ERIC2_c19720).
* Phosphoenolpyruvate => Pyruvate. ATP + Pyruvate <=> ADP + Phosphoenolpyruvate (R00200, EC 2.7.1.40). Catalysed by pyruvate kinase: pyk (ERIC2_c34270).
* Acetyl-CoA + Formate <=> Pyruvate. Acetyl-CoA + Formate <=> CoA + Pyruvate (R00212, EC 2.3.1.54). Catalysed by formate C-acetyltransferase: pflB (ERIC2_c25330).
* Acetate <=> Acetyl adenylate. ATP + Acetate <=> Diphosphate + Acetyl adenylate (R00316, EC 6.2.1.1). Catalysed by acetyl-CoA synthetase: acsA (ERIC2_c23040).
* Acetyl adenylate <=> Acetyl-CoA. Acetyl adenylate + CoA <=> AMP + Acetyl-CoA (R00236, EC 6.2.1.1). Catalysed by acetyl-CoA synthetase: acsA.
* Acetyl-CoA => (S)-Malate. (S)-Malate + CoA <=> Acetyl-CoA + H2O + Glyoxylate (R00472, EC 2.3.3.9). Catalysed by malate synthase: mls (ERIC2_c27360).
* (S)-Malate <=> Pyruvate. (S)-Malate + NAD+ <=> Pyruvate + CO2 + NADH + H+ (R00214, EC 1.1.1.38). Catalysed by malate dehydrogenase (oxaloacetate-decarboxylating): ERIC2_c29230.
* Acetyl-CoA => Malonyl-CoA. ATP + Acetyl-CoA + HCO3- <=> ADP + Orthophosphate + Malonyl-CoA (R00742, EC 6.4.1.2). Catalysed by acetyl-CoA carboxylase, biotin carboxylase subunit: accC (ERIC2_c32900); acetyl-CoA carboxylase carboxyl transferase subunit alpha: accA (ERIC2_c34280); acetyl-CoA carboxylase carboxyl transferase subunit beta: accD (ERIC2_c34290); acetyl-CoA carboxylase biotin carboxyl carrier protein: accB (ERIC2_c32910).
* Acetyl-CoA => alpha-Isopropylmalate. alpha-Isopropylmalate + CoA <=> Acetyl-CoA + 3-Methyl-2-oxobutanoic acid + H2O (R01213, EC 2.3.3.13). Catalysed by 2-isopropylmalate synthase: ERIC2_c12040, leuA (ERIC2_c36630).
* Phosphoenolpyruvate => Pyruvate. Nucleoside triphosphate + Pyruvate <=> NDP + Phosphoenolpyruvate (R02320, EC 2.7.1.40). Catalysed by pyruvate kinase: pyk.
* (S)-Malate <=> Fumarate. (S)-Malate <=> Fumarate + H2O (R01082, EC 4.2.1.2). Catalysed by fumarate hydratase, class I: fumA1 (ERIC2_c19740), fumA2 (ERIC2_c34210); fumarate hydratase, class II: fumC (ERIC2_c20540).
* (S)-Lactate <=> Pyruvate. (S)-Lactate + NAD+ <=> Pyruvate + NADH + H+ (R00703, EC 1.1.1.27). Catalysed by L-lactate dehydrogenase: ldhP (ERIC2_c28890).
* Acetaldehyde <=> Acetyl-CoA. Acetaldehyde + CoA + NAD+ <=> Acetyl-CoA + NADH + H+ (R00228, EC 1.2.1.10). Catalysed by acetaldehyde dehydrogenase (acetylating): adhE1 (ERIC2_c11010); acetaldehyde dehydrogenase / alcohol dehydrogenase: adhE2 (ERIC2_c25340).
* Acetaldehyde <=> Acetate. Acetaldehyde + NAD+ + H2O <=> Acetate + NADH + H+ (R00710, EC 1.2.1.3). Catalysed by aldehyde dehydrogenase (NAD+): dhaS (ERIC2_c20610).
* Ethanol <=> Acetaldehyde. Ethanol + NAD+ <=> Acetaldehyde + NADH + H+ (R00754, EC 1.1.1.1). Catalysed by acetaldehyde dehydrogenase / alcohol dehydrogenase: adhE2.
* (R)-S-Lactoylglutathione => (R)-Lactate. (R)-S-Lactoylglutathione + H2O <=> Glutathione + (R)-Lactate (R01736, EC 3.1.2.6). Catalysed by hydroxyacylglutathione hydrolase: ERIC2_c31120.

## Other genes on the map
* ERIC2_c19000: hydrolase-like protein

## Modules complete in this genome
* Phosphate acetyltransferase-acetate kinase pathway, acetyl-CoA => acetate (M00579)
* CAM (Crassulacean acid metabolism), dark (M00168)
* Pyruvate oxidation, pyruvate => acetyl-CoA (M00307)
